Sulfur metabolism in Pantoea agglomerans 3
Subsystem of AGORA2 Pantoea agglomerans 3, a genome-scale metabolic model of Pantoea agglomerans 3, version 2.01. It holds 7 reactions and 11 genes.
Reactions are grouped by the subsystem they have in other AGORA2 strains.

reaction | equation | compartment | EC | gene rule | PMID
SADT2: Sulfate adenyltransferase | ATP + GTP + H2O + sulfate => 5-adenylyl sulfate(2-) + GDP + phosphate + Diphosphate | cytoplasm | 2.7.7.4 | Pantoea_agglomerans_3__.RAST.CDS.84 and Pantoea_agglomerans_3__.RAST.CDS.83 | -
SULR: sulfite reductase (NADPH2) | 3 H2O + Hydrogen sulfide + 3 NADP+ <=> 5 H+ + 3 NADPH + Sulfite | cytoplasm | 1.8.2.2 | (Pantoea_agglomerans_3__.RAST.CDS.77 or Pantoea_agglomerans_3__.RAST.CDS.2678) and Pantoea_agglomerans_3__.RAST.CDS.78 | -
THSFST: Thiosulfate Sulfurtransferase | hydrogen cyanide + thiosulfate(2-) <=> H+ + Sulfite + thiocyanate | cytoplasm | 2.8.1.1 | Pantoea_agglomerans_3__.RAST.CDS.3339 | -
TAUDO: Taurine dioxygenase | 2-Oxoglutarate + O2 + Taurine => Aminoacetaldehyde + CO2 + H+ + Sulfite + Succinate | cytoplasm | 1.14.11.17 | Pantoea_agglomerans_3__.RAST.CDS.3399 | -
TFMO2: FMN-dependent monooxygenase taurine | Reduced FMN + O2 + Taurine => Aminoacetaldehyde + FMN + H2O + H+ + Sulfite | cytoplasm | - | Pantoea_agglomerans_3__.RAST.CDS.4550 or Pantoea_agglomerans_3__.RAST.CDS.1766 | -
PAAMOR: AMP,sulfite:thioredoxin-disulfide oxidoreductase(adenosine-5-phosphosulfate-forming) | H2O + Phosphoadenosine phosphosulfate + Reduced thioredoxin => AMP + 2 H+ + phosphate + Sulfite + Oxidized thioredoxin | cytoplasm | 1.8.4.10 | unknown gene and Pantoea_agglomerans_3__.RAST.CDS.79 | -
TRDRr: Thioredoxin reductase (EC 1.8.1.9) | H+ + NADPH + Oxidized thioredoxin <=> NADP+ + Reduced thioredoxin | cytoplasm | 1.8.1.9 | Pantoea_agglomerans_3__.RAST.CDS.1804 | -